MapMan bin: Solute transport > carrier-mediated transport > MFS superfamily > OCT family
Species: Chenopodium quinoa
Database: MapMan bin assignment (MapMan store resource 546)
Identifier: 24.2.2.3
Parent bin: Solute transport > carrier-mediated transport > MFS superfamily
Child terms with annotated genes: Solute transport > carrier-mediated transport > MFS superfamily > OCT family > nicotinate transporter (NiaP) (7); Solute transport > carrier-mediated transport > MFS superfamily > OCT family > organic cation transporter (OCT) (17)

Solute transport > carrier-mediated transport > MFS superfamily > OCT family > nicotinate transporter (NiaP) (7):
aur62001308-ra, aur62019597-ra, aur62019600-ra, aur62019601-ra, aur62025690-ra, aur62037566-ra, aur62037575-ra

Solute transport > carrier-mediated transport > MFS superfamily > OCT family > organic cation transporter (OCT) (17):
- aur62007462-ra
- aur62014971-ra
- aur62015184-ra
- aur62015195-ra
- aur62017654-ra
- aur62017657-ra
- aur62019597-ra
- aur62019600-ra
- aur62019711-ra
- aur62029265-ra
- aur62029266-ra
- aur62034194-ra
- aur62037566-ra
- aur62037981-ra
- aur62039921-ra
- aur62041145-ra
- aur62044731-ra
